TRNA-queuosine biosynthesis in Flagellimonas hymeniacidonis

Class: tRNA modification. Proteins placed by automatic annotation (unreviewed entries).

Member: tRNA-guanosine(34) preQ1 transglycosylase (EC 2.4.2.29). Genes: tgt (FVB32_17565, A0A5C8V0I1)
  7-aminomethyl-7-carbaguanine + guanosine(34) in tRNA = 7-aminomethyl-7-carbaguanosine(34) in tRNA + guanine [RHEA:24104]
Member: S-adenosylmethionine:tRNA ribosyltransferase-isomerase (EC 2.4.99.17). Genes: queA (FVB32_01195, A0A5C8V5C5)
  7-aminomethyl-7-carbaguanosine(34) in tRNA + S-adenosyl-L-methionine = epoxyqueuosine(34) in tRNA + adenine + L-methionine + 2 H(+) [RHEA:32155]
Member: epoxyqueuosine reductase (EC 1.17.99.6). Genes: queG (FVB32_01935, A0A5C8V6Y3)
  epoxyqueuosine(34) in tRNA + AH2 = queuosine(34) in tRNA + A + H2O [RHEA:32159]
